# Monobactam biosynthesis - Achromobacter seleniivolatilans
KEGG pathway asel00261
Organism: Achromobacter seleniivolatilans (Prokaryotes > Bacteria > Betaproteobacteria > Achromobacter)
The steps and any description are KEGG's general ones. This genome's genes are matched to them by orthology.
Class: Metabolism > Biosynthesis of other secondary metabolites

Monobactams are beta-lactam antibiotics containing a monocyclic beta-lactam nucleus, which is structurally different from penicillin and cephalosporin core structures with another fused ring. This diagram shows biosynthesis of nocardicin A, a naturally occurring monobactam, via the pentapeptide formed by condensation of L-4-hydroxyphenylglycine (L-pHPG), L-arginine and L-serine. Other naturally occurring monobactams are also shown but the biosynthetic pathway is not yet fully characterized. Sulfazecin and other 3-aminomonobactamic acid derivatives are derived from serine or threonine, and tabtoxinine-beta-lactam is a phytotoxin. Aztreonam, a synthetic monobactam originally isolated as SQ 26,180 from Chromobacterium violaceum, is the first clinically used monobactam.

## Reactions
L-Aspartate => 4-Phospho-L-aspartate. ATP + L-Aspartate <=> ADP + 4-Phospho-L-aspartate (R00480, EC 2.7.2.4). Catalysed by aspartate kinase: RAS12_00990.
Sulfate => Adenylyl sulfate. ATP + Sulfate <=> Diphosphate + Adenylyl sulfate (R00529, EC 2.7.7.4). Catalysed by sulfate adenylyltransferase subunit 1: RAS12_14405; sulfate adenylyltransferase subunit 2: cysD (RAS12_14410).
Pyruvate + L-Aspartate 4-semialdehyde => (2S,4S)-4-Hydroxy-2,3,4,5-tetrahydrodipicolinate. L-Aspartate 4-semialdehyde + Pyruvate <=> (2S,4S)-4-Hydroxy-2,3,4,5-tetrahydrodipicolinate + H2O (R10147, EC 4.3.3.7). Catalysed by 4-hydroxy-tetrahydrodipicolinate synthase: RAS12_00360, dapA (RAS12_00780), RAS12_16420, RAS12_16605, dapA (RAS12_22450), dapA (RAS12_25305).
(2S,4S)-4-Hydroxy-2,3,4,5-tetrahydrodipicolinate => 2,3,4,5-Tetrahydrodipicolinate. 2,3,4,5-Tetrahydrodipicolinate + NAD+ + H2O <=> (2S,4S)-4-Hydroxy-2,3,4,5-tetrahydrodipicolinate + NADH + H+ (R04198, EC 1.17.1.8). Catalysed by 4-hydroxy-tetrahydrodipicolinate reductase: dapB (RAS12_16730).
(2S,4S)-4-Hydroxy-2,3,4,5-tetrahydrodipicolinate => 2,3,4,5-Tetrahydrodipicolinate. 2,3,4,5-Tetrahydrodipicolinate + NADP+ + H2O <=> (2S,4S)-4-Hydroxy-2,3,4,5-tetrahydrodipicolinate + NADPH + H+ (R04199, EC 1.17.1.8). Catalysed by 4-hydroxy-tetrahydrodipicolinate reductase: dapB.

## Other genes on the map
asd (RAS12_11630): aspartate-semialdehyde dehydrogenase [K00133; EC 1.2.1.11]
